Protein glycosylation in Nocardia asteroides NBRC 15531

Class: Protein modification. Proteins placed by automatic annotation (unreviewed entries).

Other members. Genes: pmt (NCAST_20_05450, U5E9C7)
